A KEGG organism pathway
Organism: Frankia casuarinae (Prokaryotes > Bacteria > Actinomycetota > Frankia)
The steps and any description are KEGG's general ones. This genome's genes are matched to them by orthology.

Reaction sequence 1:
Step 1: Pyruvate + Thiamin diphosphate => 2-(alpha-Hydroxyethyl)thiamine diphosphate. Pyruvate + Thiamin diphosphate <=> 2-(alpha-Hydroxyethyl)thiamine diphosphate + CO2 (R00014, EC 1.2.4.1). Catalysed by pyruvate dehydrogenase E1 component: Francci3_1895, Francci3_3057.
Step 2: 2-(alpha-Hydroxyethyl)thiamine diphosphate + Enzyme N6-(lipoyl)lysine <=> [Dihydrolipoyllysine-residue acetyltransferase] S-acetyldihydrolipoyllysine + Thiamin diphosphate (R03270, EC 1.2.4.1). Catalysed by pyruvate dehydrogenase E1 component: Francci3_1895, Francci3_3057.
Step 3: [Dihydrolipoyllysine-residue acetyltransferase] S-acetyldihydrolipoyllysine <=> Acetyl-CoA + Enzyme N6-(dihydrolipoyl)lysine. Acetyl-CoA + Enzyme N6-(dihydrolipoyl)lysine <=> CoA + [Dihydrolipoyllysine-residue acetyltransferase] S-acetyldihydrolipoyllysine (R02569, EC 2.3.1.12). Catalysed by pyruvate dehydrogenase E2 component (dihydrolipoyllysine-residue acetyltransferase): Francci3_3135.
* Alternative to steps 1-3: Pyruvate => Acetyl-CoA. Pyruvate + CoA + NAD+ <=> Acetyl-CoA + CO2 + NADH + H+ (R00209, EC 1.2.1.104). Catalysed by pyruvate dehydrogenase E1 component: Francci3_1895, Francci3_3057; dihydrolipoyl dehydrogenase: Francci3_3134; pyruvate dehydrogenase E2 component (dihydrolipoyllysine-residue acetyltransferase): Francci3_3135. Alternatively: 2 Reduced ferredoxin + Acetyl-CoA + CO2 + 2 H+ <=> 2 Oxidized ferredoxin + Pyruvate + CoA (R01196, EC 1.2.7.1, 1.2.7.11). Catalysed by pyruvate ferredoxin oxidoreductase gamma subunit: Francci3_3248; 2-oxoglutarate/2-oxoacid ferredoxin oxidoreductase subunit alpha: Francci3_4474, Francci3_0555; 2-oxoglutarate/2-oxoacid ferredoxin oxidoreductase subunit beta: Francci3_0554, Francci3_4473; pyruvate-ferredoxin/flavodoxin oxidoreductase: Francci3_2027. Alternatively: Pyruvate + CoA + Oxidized flavodoxin <=> Acetyl-CoA + CO2 + Reduced flavodoxin (R10866, EC 1.2.8.1). Catalysed by pyruvate-ferredoxin/flavodoxin oxidoreductase: Francci3_2027.
Step 4: Enzyme N6-(dihydrolipoyl)lysine <=> Enzyme N6-(lipoyl)lysine. Enzyme N6-(dihydrolipoyl)lysine + NAD+ <=> Enzyme N6-(lipoyl)lysine + NADH + H+ (R07618, EC 1.8.1.4). Catalysed by dihydrolipoyl dehydrogenase: Francci3_3134.

Further reactions:
* Pyruvate <=> Phosphoenolpyruvate. ATP + Pyruvate + Orthophosphate <=> AMP + Phosphoenolpyruvate + Diphosphate (R00206, EC 2.7.9.1). Catalysed by pyruvate, orthophosphate dikinase: Francci3_1276.
* Acetyl phosphate <=> Acetate. ATP + Acetate <=> ADP + Acetyl phosphate (R00315, EC 2.7.2.1). Catalysed by acetate kinase: Francci3_3545.
* Oxaloacetate <=> (S)-Malate. (S)-Malate + NAD+ <=> Oxaloacetate + NADH + H+ (R00342, EC 1.1.1.37). Catalysed by malate dehydrogenase: Francci3_3441.
* Phosphoenolpyruvate => Pyruvate. ATP + Pyruvate <=> ADP + Phosphoenolpyruvate (R00200, EC 2.7.1.40). Catalysed by pyruvate kinase: Francci3_1678.
* Acetyl phosphate => Acetate. Acetyl phosphate + H2O <=> Acetate + Orthophosphate (R00317, EC 3.6.1.7). Catalysed by acylphosphatase: Francci3_3598.
* Acetate <=> Acetyl adenylate. ATP + Acetate <=> Diphosphate + Acetyl adenylate (R00316, EC 6.2.1.1). Catalysed by acetyl-CoA synthetase: Francci3_4026, Francci3_3663.
* Acetyl adenylate <=> Acetyl-CoA. Acetyl adenylate + CoA <=> AMP + Acetyl-CoA (R00236, EC 6.2.1.1). Catalysed by acetyl-CoA synthetase: Francci3_4026, Francci3_3663.
* Acetyl-CoA => Acetoacetyl-CoA. 2 Acetyl-CoA <=> CoA + Acetoacetyl-CoA (R00238, EC 2.3.1.9). Catalysed by acetyl-CoA C-acetyltransferase: Francci3_4451, Francci3_3687, Francci3_2244, Francci3_2502.
* Acetyl-CoA => (R)-2-Hydroxybutane-1,2,4-tricarboxylate. Acetyl-CoA + H2O + 2-Oxoglutarate <=> (R)-2-Hydroxybutane-1,2,4-tricarboxylate + CoA (R00271, EC 2.3.3.14). Catalysed by homocitrate synthase NifV: Francci3_4489.
* Acetyl-CoA => (S)-Malate. (S)-Malate + CoA <=> Acetyl-CoA + H2O + Glyoxylate (R00472, EC 2.3.3.9). Catalysed by malate synthase: Francci3_1228.
* (S)-Malate <=> Pyruvate. (S)-Malate + NAD+ <=> Pyruvate + CO2 + NADH + H+ (R00214, EC 1.1.1.38). Catalysed by malate dehydrogenase (oxaloacetate-decarboxylating): Francci3_3751, Francci3_0427.
* Pyruvate => Oxaloacetate. ATP + Pyruvate + HCO3- <=> ADP + Orthophosphate + Oxaloacetate (R00344, EC 6.4.1.1). Catalysed by pyruvate carboxylase: Francci3_0317.
* Acetyl-CoA => Malonyl-CoA. ATP + Acetyl-CoA + HCO3- <=> ADP + Orthophosphate + Malonyl-CoA (R00742, EC 6.4.1.2). Catalysed by acetyl-CoA carboxylase, biotin carboxylase subunit: Francci3_2926; acetyl-CoA carboxylase biotin carboxyl carrier protein: Francci3_3765, Francci3_2927; acetyl-CoA/propionyl-CoA/long-chain acyl-CoA carboxylase, biotin carboxylase, biotin carboxyl carrier protein: Francci3_0698; acetyl-CoA/propionyl-CoA carboxylase carboxyl transferase subunit: Francci3_3485.
* Acetyl-CoA => alpha-Isopropylmalate. alpha-Isopropylmalate + CoA <=> Acetyl-CoA + 3-Methyl-2-oxobutanoic acid + H2O (R01213, EC 2.3.3.13). Catalysed by 2-isopropylmalate synthase: Francci3_3628, Francci3_3635.
* (R)-Lactate => Pyruvate. (R)-Lactate + Acceptor <=> Pyruvate + Reduced acceptor (R00297, EC 1.1.99.6). Catalysed by D-lactate dehydrogenase: Francci3_2007.
* Phosphoenolpyruvate => Pyruvate. Nucleoside triphosphate + Pyruvate <=> NDP + Phosphoenolpyruvate (R02320, EC 2.7.1.40). Catalysed by pyruvate kinase: Francci3_1678.
* Oxaloacetate <=> Phosphoenolpyruvate. GTP + Oxaloacetate <=> GDP + Phosphoenolpyruvate + CO2 (R00431, EC 4.1.1.32). Catalysed by phosphoenolpyruvate carboxykinase (GTP): Francci3_3897.
* Oxaloacetate <=> Phosphoenolpyruvate. ITP + Oxaloacetate <=> IDP + Phosphoenolpyruvate + CO2 (R00726, EC 4.1.1.32). Catalysed by phosphoenolpyruvate carboxykinase (GTP): Francci3_3897.
* (S)-Malate <=> Fumarate. (S)-Malate <=> Fumarate + H2O (R01082, EC 4.2.1.2). Catalysed by fumarate hydratase, class II: Francci3_3882.
* Acetaldehyde <=> Acetate. Acetaldehyde + NADP+ + H2O <=> Acetate + NADPH + H+ (R00711, EC 1.2.1.-). Catalysed by aldehyde dehydrogenase: Francci3_2944.
* Ethanol <=> Acetaldehyde. Ethanol + NAD+ <=> Acetaldehyde + NADH + H+ (R00754, EC 1.1.1.1). Catalysed by alcohol dehydrogenase, propanol-preferring: Francci3_2945, Francci3_0264.

The pathway described above: Pyruvate metabolism - Frankia casuarinae
KEGG pathway fra00620
Class: Metabolism > Carbohydrate metabolism

Modules complete in this genome:
* Pyruvate oxidation, pyruvate => acetyl-CoA (M00307)
